RNA processing > RNA chaperone activities > RNA chaperone (LA/IRP2)
Chara braunii, MapMan bin assignment (PLAZA 5.0)

Identifier: 16.7.3
Parent bin: RNA processing > RNA chaperone activities

Genes assigned to this bin (3):
- CBR_g34646
- CBR_g39611
- CBR_g39614
